EMBL GEMs Sunxiuqinia elliptica CGMCC 1 9156: Starch and sucrose metabolism
Organism: Sunxiuqinia elliptica CGMCC 1 9156
3 reactions and 4 genes.
The model file names no subsystems; reactions are grouped by the subsystem or pathway that their identifiers have in BiGG, VMH, KEGG or MetaCyc, so a group may be only a fragment of its pathway.

1. Beta-glucosidase (BGLA), EC 3.2.1.74
   H2O + Cellobiose -> 2 D-Glucose  (cytosol)
   Genes: WP_093919546.1

2. Alpha glucosidase (MALT), EC 3.2.1.20
   H2O + Maltose -> 2 D-Glucose  (cytosol)
   Genes: WP_093918066.1 or WP_093921379.1

3. Maltose phosphorylase (MPL), EC 2.4.1.8
   Maltose + Phosphate -> D-Glucose + Beta D Glucose 1 phosphate  (cytosol)
   Genes: WP_093918069.1